L-methionine biosynthesis via salvage pathway in Paracidovorax wautersii

Class: Amino-acid biosynthesis. Proteins placed by automatic annotation (unreviewed entries).

Other members. Genes: SAMN04489711_11663 (A0A1I2GRM5)
